Chromatin organisation > post-translational histone modification > histone methylation > lysine methylation > class-I histone methyltransferase activities > PRC2 histone methylation complex > associated protein factors > PRC2-VRN-interacting factor (VIN3/VEL)
Cucumis sativus, MapMan bin assignment (MapMan store resource 536)

Identifier: 12.3.1.1.2.1.2.2
Parent bin: Chromatin organisation > post-translational histone modification > histone methylation > lysine methylation > class-I histone methyltransferase activities > PRC2 histone methylation complex > associated protein factors

Genes assigned to this bin (5):
csav3_1g030800 csav3_1g031670 csav3_2g002420 csav3_2g008450 csav3_2g030190
